Sesquiterpenoid and triterpenoid biosynthesis - Streptomyces drozdowiczii
KEGG pathway sdrz00909
Organism: Streptomyces drozdowiczii (Prokaryotes > Bacteria > Actinomycetota > Streptomyces)
Genes are placed on KEGG's reference pathway by orthology. The organism may not use every step.
Class: Metabolism > Metabolism of terpenoids and polyketides

Sesquiterpenoids (C15 terpenoids) are a group of terpenoids consisting of three isoprene units. They are derive from farnesyl diphosphate (FPP) and can be cyclized to produce various skeletal structures. Sesquiterpenoid biosynthesis begins with the loss of diphosphate from FPP under the action of sesquiterpene synthesis enzymes, generating an allylic cation that is highly susceptible to intramolecular attacks. Cyclization of the farnesyl cation may take place onto either of the remaining double bonds with the result that 6-, 10-, or 11-membered rings may be formed. Many sesquiterpenoids have been isolated from plants, fungi, marine organisms, and Streptomyces species. This map shows a few examples of acyclic and cyclic sesquiterpenoids.

Reactions
- Squalene <=> Diploptene (R07322, EC 5.4.99.17). Catalysed by squalene-hopene/tetraprenyl-beta-curcumene cyclase: shc (NEH16_03340).
- Squalene => Diplopterol. Squalene + H2O <=> Diplopterol (R07323, EC 4.2.1.129). Catalysed by squalene-hopene/tetraprenyl-beta-curcumene cyclase: shc.
- trans,trans-Farnesyl diphosphate => (1E,4S,5E,7R)-Germacra-1(10),5-dien-11-ol. trans,trans-Farnesyl diphosphate + H2O <=> (1E,4S,5E,7R)-Germacra-1(10),5-dien-11-ol + Diphosphate (R07647, EC 4.2.3.22). Catalysed by germacradienol/geosmin synthase: NEH16_29520.
- (1E,4S,5E,7R)-Germacra-1(10),5-dien-11-ol => Geosmin. (1E,4S,5E,7R)-Germacra-1(10),5-dien-11-ol + H2O <=> Geosmin + Acetone (R09487, EC 4.1.99.16). Catalysed by germacradienol/geosmin synthase: NEH16_29520.
- trans,trans-Farnesyl diphosphate => (-)-Germacrene D. trans,trans-Farnesyl diphosphate <=> (-)-Germacrene D + Diphosphate (R07648, EC 4.2.3.75). Catalysed by germacradienol/geosmin synthase: NEH16_29520.
- trans,trans-Farnesyl diphosphate => (+)-beta-Caryophyllene. trans,trans-Farnesyl diphosphate <=> (+)-beta-Caryophyllene + Diphosphate (R09889, EC 4.2.3.89). Catalysed by (+)-beta-caryophyllene/(+)-caryolan-1-ol synthase: NEH16_09235.
- (+)-beta-Caryophyllene => (+)-Caryolan-1-ol. (+)-beta-Caryophyllene + H2O <=> (+)-Caryolan-1-ol (R09835, EC 4.2.1.138). Catalysed by (+)-beta-caryophyllene/(+)-caryolan-1-ol synthase: NEH16_09235.
